Folate Metabolism in Fervidobacterium pennivorans DSM 9078
Subsystem of EMBL GEMs Fervidobacterium pennivorans DSM 9078, a genome-scale metabolic model of Fervidobacterium pennivorans DSM 9078. It holds 14 reactions and 10 genes.
The model file names no subsystems; reactions are grouped by the subsystem or pathway that their identifiers have in BiGG, VMH, KEGG or MetaCyc, so a group may be only a fragment of its pathway.

1. Alkaline phosphatase  Dihydroneopterin, EC 3.1.3.1
   2-Amino-4-hydroxy-6-(erythro-1,2,3-trihydroxypropyl)dihydropteridine triphosphate + 3 H2O → Dihydroneopterin + 2 H+ + 3 Phosphate  (cytosol)
   Genes: WP_014452478.1

2. Formimidoyltransferase cyclodeaminase reversible, EC 4.3.1.4
   2 H+ + 5forthf c → 5,10-Methenyltetrahydrofolate + Ammonium  (cytosol)
   Genes: WP_041263434.1

3. Methenyltetrahydrofolate cyclohydrolase, EC 3.5.4.9
   H2O + 5,10-Methenyltetrahydrofolate ⇌ 10-Formyltetrahydrofolate + H+  (cytosol)
   Genes: WP_014452242.1

4. Methylenetetrahydrofolate dehydrogenase (NADP), EC 1.5.1.5
   5,10-Methylenetetrahydrofolate + NADP+ ⇌ 5,10-Methenyltetrahydrofolate + NADPH  (cytosol)
   Genes: WP_014452242.1

5. Tetrahydrofolate aminomethyltransferase, EC 2.1.2.10
   H2O + 5,10-Methenyltetrahydrofolate → 5-Formyltetrahydrofolate + H+  (cytosol)

6. 5-Formyltetrahydrofolate, EC 2.1.2.5
   5-Formyltetrahydrofolate + L-Glutamate + H+ → 5,6,7,8-Tetrahydrofolate + N-Formyl-L-glutamate  (cytosol)
   Genes: WP_014451561.1

7. Formate-tetrahydrofolate ligase, EC 6.3.4.3
   ATP + Formate + 5,6,7,8-Tetrahydrofolate → 10-Formyltetrahydrofolate + ADP + Phosphate  (cytosol)
   Genes: WP_014451873.1

8. Formimidoyltransferase cyclodeaminase, EC 4.3.1.4
   L-Glutamate + 5forthf c ⇌ H+ + 5,6,7,8-Tetrahydrofolate + N-Formimidoyl-L-glutamate  (cytosol)
   Genes: WP_014451561.1

9. Glycine Cleavage System, EC 2.1.2.10
   Glycine + NAD+ + 5,6,7,8-Tetrahydrofolate → CO2 + 5,10-Methylenetetrahydrofolate + NADH + Ammonium  (cytosol)
   Genes: WP_014451795.1

10. 5,10-methylenetetrahydrofolate reductase (NADH), EC 1.5.1.20
   2 H+ + 5,10-Methylenetetrahydrofolate + NADH → 5-Methyltetrahydrofolate + NAD+  (cytosol)
   Genes: WP_014452303.1

11. 5 10 methylenetetrahydrofolatereductase  NADPH, EC 1.5.1.20
   2 H+ + 5,10-Methylenetetrahydrofolate + NADPH → 5-Methyltetrahydrofolate + NADP+  (cytosol)
   Genes: WP_014452154.1

12. Glycolaldehyde dehydrogenase, EC 1.2.1.21
   Glycolaldehyde + H2O + NAD+ → Glycolate + 2 H+ + NADH  (cytosol)

13. 2-amino-4-hydroxy-6-hydroxymethyldihydropteridine diphosphokinase
   ATP + 2 Amino 4 hydroxy 6 hydroxymethyl 7 8 dihydropteridine → AMP + H+ + 2 Amino 4 hydroxy 6 hydroxymethyl 7 8 dihydropteridine diphosphate  (cytosol)
   Genes: WP_014452501.1

14. Dihydropteroate synthase, EC 2.5.1.15
   4-Aminobenzoate + 2 Amino 4 hydroxy 6 hydroxymethyl 7 8 dihydropteridine diphosphate → Dihydropteroate + Diphosphate  (cytosol)
   Genes: WP_041263064.1